Organism: Mycobacterium talmoniae. Proteins placed by automatic annotation (unreviewed entries).

Sub-pathway: acetyl-CoA from acetate
Step 1 of 2: acetate kinase (EC 2.7.2.1). Genes: ackA (BKN37_16920, A0A1S1NF73)
  acetate + ATP = acetyl phosphate + ADP [RHEA:11352]
Step 2 of 2: phosphate acetyltransferase (EC 2.3.1.8). Genes: BKN37_16915 (A0A1S1NG65)
  acetyl-CoA + phosphate = acetyl phosphate + CoA [RHEA:19521]

Pathway: acetyl-CoA biosynthesis (metabolic intermediate biosynthesis) in Mycobacterium talmoniae.
